ADP-L-glycero-beta-D-manno-heptose biosynthesis in Sulfurifustis variabilis

Class: Nucleotide-sugar biosynthesis. Proteins placed by automatic annotation (unreviewed entries).

Sub-pathway: ADP-L-glycero-beta-D-manno-heptose from D-glycero-beta-D-manno-heptose 7-phosphate
Step 1 of 4: D-glycero-beta-D-manno-heptose-7-phosphate kinase (EC 2.7.1.167); D-glycero-beta-D-manno-heptose 1-phosphate adenylyltransferase (EC 2.7.7.70). Genes: hldE (SVA_1726, A0A1B4V411)
  D-glycero-beta-D-manno-heptose 7-phosphate + ATP = D-glycero-beta-D-manno-heptose 1,7-bisphosphate + ADP + H(+) [RHEA:27473]
  D-glycero-beta-D-manno-heptose 1-phosphate + ATP + H(+) = ADP-D-glycero-beta-D-manno-heptose + diphosphate [RHEA:27465]
